Organism: Rattus norvegicus (translated from human by orthology)
Evidence: text mining, prediction, high-throughput screens or automatic expansion of pathway diagrams; not curated as such by hand

Text-mined or predicted regulation:
1. Transcription factors without a cited paper, each regulates transcription of [this gene product]: A0A8I5ZJF5, A0A8I6AE94, A6HTZ6, A6IHA5, Bach2, Etv1, Irf2, Irf9, Maff, Nfe2l1, Nfe2l2, Rara, Smad1, Srebf2, Zbtb7a, Zfp644, Zkscan1 [ReMap, DoRothEA confidence D]; A0A8I5ZMQ8, E2f4, Egr1, Foxa1, Foxp1, Prdm14, Spi1, Tal1, Tfap2c, Tp53, Zfp263 [PAZAR, DoRothEA confidence D]; A6JL80 [PAZAR, ReMap, DoRothEA confidence B]; Esr1 [ENCODE-proximal, PAZAR, DoRothEA confidence D]; Klf5 [HOCOMOCO, ReMap, DoRothEA confidence C]

Target: Slc48a1
Identifier: B0BNL4
Protein name: Heme transporter HRG1